Organism: Flagellimonas aquimarina. Proteins placed by automatic annotation (unreviewed entries).

Sub-pathway: L-glutamate from L-proline
Step 2 of 2: L-glutamate gamma-semialdehyde dehydrogenase (EC 1.2.1.88). Genes: pruA (DKG77_13310, A0A316KU70)
  L-glutamate 5-semialdehyde + NAD(+) + H2O = L-glutamate + NADH + 2 H(+) [RHEA:30235]

Pathway: L-proline degradation into L-glutamate (amino-acid degradation) in Flagellimonas aquimarina.
